A KEGG organism pathway
Organism: Meleagris gallopavo (turkey) (Eukaryotes > Animals > Birds > Galliformes)
Projected from a reference pathway through KEGG orthologs, so not all of it need apply to this organism.

Interactions and regulation (reference wiring, genes placed by orthology)
* DNAJB1 inhibits DNAJC3.
* DNAJC3 inhibits EIF2AK2/104909671 [EIF2AK2].
* EIF2AK2/104909671 [EIF2AK2] phosphorylates EIF2S1.
* TLR4 activates TICAM1.
* TICAM1 indirectly activates CHUK/IKBKB.
* CHUK/IKBKB phosphorylates NFKBIB/NFKBIA.
* NFKBIB/NFKBIA dissociates from NFKB1.
* NFKB1 induces expression of IL1RN, IL6, IL12A/IL12B, IL8/LOC100546187, LOC100545187, LOC104915046 and LOC109363864.
* TLR7 activates MYD88.
* MYD88 activates IRAK4.
* IRAK4 activates CHUK/IKBKB and CHUK.
* CHUK is linked to IRF7 (relation type not given).
* IRF7 induces expression of LOC104915046 and LOC109363864.
* TLR3 activates TICAM1.
* IFIH1 activates MAVS.
* MAVS indirectly activates CHUK/IKBKB.
* MAVS activates TRAF3.
* TRAF3 activates the complex of TBK1 + IKBKE.
* CALCOCO2 inhibits TBK1.
* LOC104915046 activates IFNAR1/IFNAR2.
* IFNAR1/IFNAR2 binds JAK1/TYK2.
* JAK1/TYK2 activates STAT1/STAT2 by phosphorylation.
* LOC109363864 activates IFNAR1/IFNAR2.
* IFNG activates IFNGR1/IFNGR2.
* IFNGR1/IFNGR2 binds JAK1/JAK2.
* JAK1/JAK2 activates STAT1 by phosphorylation.
* SOCS3 inhibits STAT1/STAT2.
* TNFSF10 activates TNFRSF10B/100539605 [TNFRSF10A_B].
* TNFRSF10B/100539605 [TNFRSF10A_B] activates the complex of FADD + TRADD/100542387 [TRADD].
* The complex of FADD + TRADD/100542387 [TRADD] activates LOC100541513/LOC100541666.
* LOC100541513/LOC100541666 activates BID and CASP3.
* BID activates BAK1.
* BAK1 activates CYCS.
* CYCS activates CASP9.
* CASP9 activates CASP3.
* 100549639 [CASP1] indirectly activates IL1RN and IL18.
* PIK3R1 group (PIK3R1, PIK3R2, PIK3R3, PIK3CD, PIK3CA, PIK3CB) activates Phosphatidylinositol-3,4,5-trisphosphate.
* Phosphatidylinositol-3,4,5-trisphosphate activates AKT1/AKT3/LOC104916841.
* CIITA induces expression of DMA group (DMA, DMB2, 100547088 [MHC2], 104913632 [MHC2], 104916321 [MHC2], 104916737 [MHC2], 104916784 [MHC2]).
* FASLG activates FAS.
* FAS activates the complex of FADD + TRADD/100542387 [TRADD].
* RSAD2 inhibits FDPS.
* APAF1 activates CASP9.
* PRKCA indirectly activates RAF1.
* RAF1 activates MAP2K1/MAP2K2 by phosphorylation.
* MAP2K1/MAP2K2 activates MAPK1 by phosphorylation.

Genes
* FDPS (104914328): farnesyl pyrophosphate synthase [K00787; EC 2.5.1.1, 2.5.1.10]
* PIK3CD (100543492): phosphatidylinositol 4,5-bisphosphate 3-kinase catalytic subunit delta isoform [K00922; EC 2.7.1.153]
* PIK3CA (100546867): phosphatidylinositol 4,5-bisphosphate 3-kinase catalytic subunit alpha isoform [K00922; EC 2.7.1.153]
* PIK3CB (100549172): phosphatidylinositol 4,5-bisphosphate 3-kinase catalytic subunit beta isoform [K00922; EC 2.7.1.153]
* RNASEL (100547585): ribonuclease L [K01165]
* LOC100544478 (100544478): trypsin II-P29 isoform X1 [K01312; EC 3.4.21.4]
* LOC104916584 (104916584): trypsin I-P1 [K01312; EC 3.4.21.4]
* LOC104916587 (104916587): LOW QUALITY PROTEIN: trypsin I-P1-like [K01312; EC 3.4.21.4]
* LOC104916977 (104916977): trypsin I-P1 [K01312; EC 3.4.21.4]
* LOC146545442 (146545442): LOW QUALITY PROTEIN: trypsin II-P29-like [K01312; EC 3.4.21.4]
* 100548534: LOW QUALITY PROTEIN: uncharacterized protein LOC100548534 [K01315; EC 3.4.21.7]
* LOC146544959 (146544959): plasminogen-like [K01315; EC 3.4.21.7]
* 100549639: uncharacterized protein LOC100549639 [K01370; EC 3.4.22.36]
* APAF1 (100549497): apoptotic protease-activating factor 1 isoform X1 [K02084]
* CDK6 (100539044): cyclin-dependent kinase 6 [K02091; EC 2.7.11.22]
* CASP3 (100548182): LOW QUALITY PROTEIN: caspase-3 [K02187; EC 3.4.22.56]
* FADD (100540536): FAS-associated death domain protein [K02373]
* NFKB1 (100547165): nuclear factor NF-kappa-B p105 subunit isoform X1 [K02580]
* NFKBIB (104916831): NF-kappa-B inhibitor beta [K02581]
* PIK3R1 (100548237): phosphatidylinositol 3-kinase regulatory subunit alpha isoform X1 [K02649]
* PIK3R2 (100549239): phosphatidylinositol 3-kinase regulatory subunit beta [K02649]
* PIK3R3 (100549888): phosphatidylinositol 3-kinase regulatory subunit gamma [K02649]
* PRKCA (100541727): protein kinase C alpha type isoform X1 [K02677; EC 2.7.11.13]
* TNFRSF1A (100544064): tumor necrosis factor receptor superfamily member 1A isoform X1 [K03158]
* 100542387: tumor necrosis factor receptor type 1-associated DEATH domain protein-like [K03171]
* TRADD (104909247): tumor necrosis factor receptor type 1-associated DEATH domain protein [K03171]
* TRAF3 (100549776): TNF receptor-associated factor 3 [K03174]
* EIF2S1 (100550440): translation initiation factor 2 subunit 1 [K03237]
* RAF1 (100541264): RAF proto-oncogene serine/threonine-protein kinase isoform X1 [K04366; EC 2.7.11.1]
* MAP2K1 (100543421): dual specificity mitogen-activated protein kinase kinase 1 isoform X2 [K04368; EC 2.7.12.2]
* MAP2K2 (100551337): dual specificity mitogen-activated protein kinase kinase 2 isoform X2 [K04369; EC 2.7.12.2]
* MAPK1 (100543845): mitogen-activated protein kinase 1 [K04371; EC 2.7.11.24]
* FASLG (100551315): tumor necrosis factor ligand superfamily member 6 [K04389]
* FAS (100550139): tumor necrosis factor receptor superfamily member 6 isoform X1 [K04390]
* LOC100541513 (100541513): caspase-8 [K04398; EC 3.4.22.61]
* LOC100541666 (100541666): caspase-8-like [K04398; EC 3.4.22.61]
* CASP9 (100550410): caspase-9 [K04399; EC 3.4.22.62]
* JAK2 (100548880): LOW QUALITY PROTEIN: tyrosine-protein kinase JAK2 [K04447; EC 2.7.10.2]
* AKT1 (100539659): RAC-alpha serine/threonine-protein kinase [K04456; EC 2.7.11.1]
* AKT3 (100545672): RAC-gamma serine/threonine-protein kinase isoform X2 [K04456; EC 2.7.11.1]
* LOC104916841 (104916841): RAC-beta serine\/threonine-protein kinase [K04456; EC 2.7.11.1]
* CHUK (100542478): inhibitor of nuclear factor kappa-B kinase subunit alpha [K04467; EC 2.7.11.10]
* CREBBP (100542241): LOW QUALITY PROTEIN: CREB-binding protein [K04498; EC 2.3.1.48]
* EP300 (100543704): histone acetyltransferase p300 [K04498; EC 2.3.1.48]
* IL1RN (100034741): interleukin 1 receptor antagonist [K04519]
* IFNG (100543502): interferon gamma [K04687]
* SOCS3 (100547594): suppressor of cytokine signaling 3 [K04696]
* TNFSF10 (100550143): tumor necrosis factor ligand superfamily member 10 [K04721]
* 100539605: tumor necrosis factor receptor superfamily member 6-like isoform X1 [K04722]
* TNFRSF10B (664712): tumor necrosis factor receptor superfamily, member 10b precursor [K04722]
* BID (100548073): BH3-interacting domain death agonist isoform X1 [K04726]
* MYD88 (100541304): myeloid differentiation primary response protein MyD88 [K04729]
* IRAK4 (100538968): interleukin-1 receptor-associated kinase 4 isoform X1 [K04733; EC 2.7.11.1]
* NFKBIA (100549878): NF-kappa-B inhibitor alpha [K04734]
* IFNAR1 (100542669): interferon alpha/beta receptor 1 [K05130]
* IFNAR2 (100539587): interferon alpha/beta receptor 2 isoform X1 [K05131]
* IFNGR1 (100550637): interferon gamma receptor 1 [K05132]
* IFNGR2 (100542511): interferon gamma receptor 2 [K05133]
* TLR3 (100549004): toll-like receptor 3 [K05401]
* TLR7 (100542671): toll-like receptor 7 [K05404]
* IL6 (100548599): interleukin-6 [K05405]
* IL12A (100542954): interleukin-12 subunit alpha [K05406]
* TBK1 (100542773): LOW QUALITY PROTEIN: serine/threonine-protein kinase TBK1 [K05410; EC 2.7.11.10]
* LOC104915046 (104915046): interferon alpha-7-like [K05414]
* LOC109363864 (109363864): interferon type B-like [K05415]
* IL12B (100303696): interleukin-12 subunit beta [K05425]
* IL18 (100303691): interleukin-18 isoform X1 [K05482]
* ACTB (100303677): actin, cytoplasmic 1 [K05692]
* 100542800: actin, cytoplasmic type 5 [K05692]
* ACTG1 (100544583): actin, cytoplasmic 2-like [K05692]
* TICAM1 (100541581): toll-like receptor adapter molecule 1 [K05842]
* VDAC1 (100545075): voltage-dependent anion channel protein 1 [K05862]
* SLC25A5 (100545489): solute carrier family 25 (mitochondrial adenine nucleotide translocator), member 4/5/6/31 [K05863]
* SLC25A4 (100547105): solute carrier family 25 (mitochondrial adenine nucleotide translocator), member 4/5/6/31 [K05863]
* SLC25A6 (100547970): solute carrier family 25 (mitochondrial adenine nucleotide translocator), member 4/5/6/31 [K05863]
* 100547088: class II histocompatibility antigen, B-L beta chain-like [K06752]
* DMA (100549648): class II histocompatibility antigen, M alpha chain [K06752]
* DMB2 (100550217): LOW QUALITY PROTEIN: HLA class II histocompatibility antigen, DM beta chain [K06752]
* 104913632: class II histocompatibility antigen, B-L beta chain [K06752]
* 104916321: HLA class II histocompatibility antigen, DM beta chain-like [K06752]
* 104916737: class II histocompatibility antigen, B-L beta chain-like [K06752]
* 104916784: class II histocompatibility antigen, B-L beta chain [K06752]
* IKBKB (100542558): inhibitor of nuclear factor kappa-B kinase subunit beta [K07209; EC 2.7.11.10]
* IKBKE (100548215): inhibitor of nuclear factor kappa-B kinase subunit epsilon isoform X2 [K07211; EC 2.7.11.10]
* 100538764: ras-related protein Rab-11A-like [K07904]
* RAB11A (100542957): ras-related protein Rab-11A [K07904]
* RAB11B (100539016): ras-related protein Rab-11B [K07905]
* CIITA (104913371): MHC class II transactivator isoform X1 [K08060; EC 2.7.11.1]
* CYCS (100549365): cytochrome c [K08738]
* IRF7 (100545324): interferon regulatory factor 7 [K09447]
* DNAJB1 (104917190): DnaJ homolog subfamily B member 1 [K09507]
* DNAJC3 (100543239): DnaJ homolog subfamily C member 3 [K09523]
* TMPRSS2 (100548271): transmembrane protease serine 2 [K09633; EC 3.4.21.122]
* TMPRSS4 (100545295): transmembrane protease serine 4 isoform X2 [K09635; EC 3.4.21.-]
* IL8 (100034742): interleukin 8 precursor [K10030]
* LOC100546187 (100546187): interleukin-8-like [K10030]
* PML (104912756): protein PML [K10054; EC 2.3.2.-]
* 104912761: protein PML-like [K10054; EC 2.3.2.-]
* CCND3 (100546832): G1/S-specific cyclin-D3 isoform X2 [K10152]
* TLR4 (100540712): LOW QUALITY PROTEIN: toll-like receptor 4 [K10160]
* TRIM25 (100548159): E3 ubiquitin/ISG15 ligase TRIM25 [K10652; EC 2.3.2.27]
* JAK1 (100551269): tyrosine-protein kinase JAK1-like [K11217; EC 2.7.10.2]
* TYK2 (100542141): non-receptor tyrosine-protein kinase TYK2 [K11219; EC 2.7.10.2]
* STAT1 (100544816): signal transducer and activator of transcription 1-alpha/beta [K11220]
* STAT2 (104916177): LOW QUALITY PROTEIN: signal transducer and activator of transcription 2 [K11221]
* LOC100545187 (100545187): C-C motif chemokine 5 [K12499]
* IFIH1 (100545639): interferon-induced helicase C domain-containing protein 1 [K12647; EC 5.6.2.6]
* MAVS (100540843): mitochondrial antiviral-signaling protein [K12648]
* NLRX1 (100550259): NLR family member X1 [K12653]
* ADAR (100541796): double-stranded RNA-specific adenosine deaminase isoform X2 [K12968; EC 3.5.4.37]
* BAK1 (100544475): bcl-2 homologous antagonist/killer [K14021]
* NXT2 (100540547): NTF2-related export protein 1/2 [K14285]
* LOC100538719 (100538719): exportin-1 [K14290]
* NUP98 (100548477): nuclear pore complex protein Nup98-Nup96 [K14297]
* RAE1 (100538755): mRNA export factor [K14298]
* PABPN1L (104913066): polyadenylate-binding protein 2 [K14396]
* CPSF4 (104913415): cleavage and polyadenylation specificity factor subunit 4 [K14404]
* LOC100549041 (100549041): interferon-induced GTP-binding protein Mx [K14754]
* KPNA5 (100538979): importin subunit alpha-6/7 [K15042]
* KPNA6 (100547238): importin subunit alpha-6/7 [K15042]
* 104909826: LOW QUALITY PROTEIN: importin subunit alpha-6-like [K15042]
* KPNA7 (100539523): importin subunit alpha-1/8 [K15043]
* KPNA2 (100544673): importin subunit alpha-1/8 [K15043]
* RSAD2 (100548639): radical S-adenosyl methionine domain-containing protein 2 [K15045]
* HNRNPUL1 (104915545): heterogeneous nuclear ribonucleoprotein U-like protein 1 [K15047]
* EIF2AK2 (100543196): interferon-induced, double-stranded RNA-activated protein kinase-like [K16195; EC 2.7.11.1]
* 104909671: interferon-induced, double-stranded RNA-activated protein kinase-like [K16195; EC 2.7.11.1]
* PRKCB (100538953): protein kinase C beta type [K19662; EC 2.7.11.13]
* CALCOCO2 (100548725): calcium-binding and coiled-coil domain-containing protein 2 isoform X1 [K21348]
* KPNA1 (100551399): importin subunit alpha-5 [K23940]

Name of this pathway: Influenza A - Meleagris gallopavo (turkey)
KEGG pathway mgp05164
Class: Human Diseases > Infectious disease: viral
